Organism: Methanolobus profundi. Proteins placed by automatic annotation (unreviewed entries).

Sub-pathway: IMP from hypoxanthine
Step 1 of 1: hypoxanthine phosphoribosyltransferase (EC 2.4.2.8). Genes: hpt (SAMN04488696_1218, A0A1I4QW54)
  GMP + diphosphate = guanine + 5-phospho-alpha-D-ribose 1-diphosphate [RHEA:25424]
  IMP + diphosphate = hypoxanthine + 5-phospho-alpha-D-ribose 1-diphosphate [RHEA:17973]

Pathway: IMP biosynthesis via salvage pathway (purine metabolism) in Methanolobus profundi.
